Organism: Mus musculus (translated from human by orthology)
Evidence: text mining, prediction, high-throughput screens or automatic expansion of pathway diagrams; not curated as such by hand

Text-mined or predicted regulation:
1. Cdk1 (Cyclin-dependent kinase 1) acts on [this gene product] [NetworKIN; PMID 17570479]
2. Gsk3b (Glycogen synthase kinase-3 beta) acts on [this gene product] [NetworKIN; PMID 17570479]
3. Mapk14 (Mitogen-activated protein kinase 14) acts on [this gene product] [NetworKIN; PMID 17570479]
4. Prdm14 (PR domain zinc finger protein 14) regulates transcription of [this gene product] [PAZAR, DoRothEA confidence D; PMID 20953172]
5. Transcription factors without a cited paper, each regulates transcription of [this gene product]: Adnp, Mbd2, Pou4f2, Zfp273, Zfp457, Zfp58, Zfp595, Zfp708, Zfp738, Zfp85, Znf728 [ReMap, DoRothEA confidence D]; Cebpa, Ctcf, E2f1, Egr1, Fos, Foxa1, Gata2, Gata3, Hnf4a, Mitf, Sox2, Tal1, Tfap2c, Tp53, Znf263 [PAZAR, DoRothEA confidence D]; Esr1 [ENCODE-proximal, PAZAR, DoRothEA confidence D]; Stat1 [HOCOMOCO, JASPAR, PAZAR, DoRothEA confidence C]

Target: Mn1
Identifier: D3YWE6
Protein name: Transcriptional activator MN1